Organism: Haloarcula mannanilytica. Proteins placed by automatic annotation (unreviewed entries).

Sub-pathway: 5-amino-1-(5-phospho-D-ribosyl)imidazole from N(2)-formyl-N(1)-(5-phospho-D-ribosyl)glycinamide
Step 1 of 2: phosphoribosylformylglycinamidine synthase (EC 6.3.5.3). Genes: purS (Harman_11320, A0A4C2EHJ7), purL (Harman_25800, A0A4C2EJS7)
  N(2)-formyl-N(1)-(5-phospho-beta-D-ribosyl)glycinamide + L-glutamine + ATP + H2O = 2-formamido-N(1)-(5-O-phospho-beta-D-ribosyl)acetamidine + L-glutamate + ADP + phosphate + H(+) [RHEA:17129]
Step 1 of 2: phosphoribosylformylglycinamidine synthase (EC 6.3.5.3); glutaminase (EC 3.5.1.2). Genes: purQ (Harman_11330, A0A4C2EFE0)
  N(2)-formyl-N(1)-(5-phospho-beta-D-ribosyl)glycinamide + L-glutamine + ATP + H2O = 2-formamido-N(1)-(5-O-phospho-beta-D-ribosyl)acetamidine + L-glutamate + ADP + phosphate + H(+) [RHEA:17129]
  L-glutamine + H2O = L-glutamate + NH4(+) [RHEA:15889]
Step 2 of 2: phosphoribosylformylglycinamidine cyclo-ligase (EC 6.3.3.1). Genes: purM (Harman_04830, A0A4C2EDE7)
  2-formamido-N(1)-(5-O-phospho-beta-D-ribosyl)acetamidine + ATP = 5-amino-1-(5-phospho-beta-D-ribosyl)imidazole + ADP + phosphate + H(+) [RHEA:23032]

Sub-pathway: 5-amino-1-(5-phospho-D-ribosyl)imidazole-4-carboxylate from 5-amino-1-(5-phospho-D-ribosyl)imidazole (N5-CAIR route)
Step 1 of 2: 5-(carboxyamino)imidazole ribonucleotide synthase (EC 6.3.4.18). Genes: purK (Harman_25240, A0A4C2EQZ5)
  5-amino-1-(5-phospho-beta-D-ribosyl)imidazole + hydrogencarbonate + ATP = 5-carboxyamino-1-(5-phospho-D-ribosyl)imidazole + ADP + phosphate + 2 H(+) [RHEA:19317]
Step 2 of 2: 5-(carboxyamino)imidazole ribonucleotide mutase (EC 5.4.99.18). Genes: purE (Harman_25100, A0A4C2EJL2)
  5-carboxyamino-1-(5-phospho-D-ribosyl)imidazole + H(+) = 5-amino-1-(5-phospho-D-ribosyl)imidazole-4-carboxylate [RHEA:13193]

Sub-pathway: 5-amino-1-(5-phospho-D-ribosyl)imidazole-4-carboxamide from 5-amino-1-(5-phospho-D-ribosyl)imidazole-4-carboxylate
Step 2 of 2: adenylosuccinate lyase (EC 4.3.2.2). Genes: Harman_07240 (A0A4C2EKP6)
  N(6)-(1,2-dicarboxyethyl)-AMP = fumarate + AMP [RHEA:16853]
  (2S)-2-[5-amino-1-(5-phospho-beta-D-ribosyl)imidazole-4-carboxamido]succinate = 5-amino-1-(5-phospho-beta-D-ribosyl)imidazole-4-carboxamide + fumarate [RHEA:23920]

Sub-pathway: IMP from 5-formamido-1-(5-phospho-D-ribosyl)imidazole-4-carboxamide
Step 1 of 1: IMP cyclohydrolase (EC 3.5.4.10). Genes: purO (Harman_16860, A0A4C2EGX8)
  IMP + H2O = 5-formamido-1-(5-phospho-D-ribosyl)imidazole-4-carboxamide [RHEA:18445]

Sub-pathway: N(1)-(5-phospho-D-ribosyl)glycinamide from 5-phospho-alpha-D-ribose 1-diphosphate
Step 1 of 2: amidophosphoribosyltransferase (EC 2.4.2.14). Genes: purF (Harman_02510, A0A4C2ECV2)
  5-phospho-beta-D-ribosylamine + L-glutamate + diphosphate = 5-phospho-alpha-D-ribose 1-diphosphate + L-glutamine + H2O [RHEA:14905]
Step 2 of 2: phosphoribosylamine--glycine ligase (EC 6.3.4.13). Genes: purD (Harman_33760, A0A4C2ELL9)
  5-phospho-beta-D-ribosylamine + glycine + ATP = N(1)-(5-phospho-beta-D-ribosyl)glycinamide + ADP + phosphate + H(+) [RHEA:17453]

Not placed at a step:
Other members. Genes: Harman_07270 (A0A4C2EEN6), Harman_06240 (A0A4C2EK98), Harman_11180 (A0A4C2EKN5)

Pathway: IMP biosynthesis via de novo pathway (purine metabolism) in Haloarcula mannanilytica.
